Organism: Aquimarina aggregata. Proteins placed by automatic annotation (unreviewed entries).

Sub-pathway: (S)-tetrahydrodipicolinate from L-aspartate
Step 1 of 4: aspartate kinase (EC 2.7.2.4). Genes: AWE51_20080 (A0A162DK96), AWE51_25370 (A0A162ZXY9)
  L-aspartate + ATP = 4-phospho-L-aspartate + ADP [RHEA:23776]
Step 1 of 4: aspartate kinase (EC 2.7.2.4); homoserine dehydrogenase (EC 1.1.1.3). Genes: AWE51_11195 (A0A162YGJ3)
  L-aspartate + ATP = 4-phospho-L-aspartate + ADP [RHEA:23776]
  L-homoserine + NAD(+) = L-aspartate 4-semialdehyde + NADH + H(+) [RHEA:15757]
  L-homoserine + NADP(+) = L-aspartate 4-semialdehyde + NADPH + H(+) [RHEA:15761]
Step 1 of 4: aspartate kinase (EC 2.7.2.4); homoserine dehydrogenase (EC 1.1.1.3). Genes: AWE51_02200 (A0A162CU95)
  L-aspartate + ATP = 4-phospho-L-aspartate + ADP [RHEA:23776]
  L-homoserine + NADP(+) = L-aspartate 4-semialdehyde + NADPH + H(+) [RHEA:15761]
  L-homoserine + NAD(+) = L-aspartate 4-semialdehyde + NADH + H(+) [RHEA:15757]
Step 2 of 4: aspartate-semialdehyde dehydrogenase (EC 1.2.1.11). Genes: asd (AWE51_08475, A0A162ZAR6)
  L-aspartate 4-semialdehyde + phosphate + NADP(+) = 4-phospho-L-aspartate + NADPH + H(+) [RHEA:24284]
Step 3 of 4: 4-hydroxy-tetrahydrodipicolinate synthase (EC 4.3.3.7). Genes: dapA (AWE51_20675, A0A163BUZ7)
  L-aspartate 4-semialdehyde + pyruvate = (2S,4S)-4-hydroxy-2,3,4,5-tetrahydrodipicolinate + H2O + H(+) [RHEA:34171]
Step 4 of 4: 4-hydroxy-tetrahydrodipicolinate reductase (EC 1.17.1.8). Genes: dapB (AWE51_18230, A0A162X8J5)
  (S)-2,3,4,5-tetrahydrodipicolinate + NAD(+) + H2O = (2S,4S)-4-hydroxy-2,3,4,5-tetrahydrodipicolinate + NADH + H(+) [RHEA:35323]
  (S)-2,3,4,5-tetrahydrodipicolinate + NADP(+) + H2O = (2S,4S)-4-hydroxy-2,3,4,5-tetrahydrodipicolinate + NADPH + H(+) [RHEA:35331]

Sub-pathway: DL-2,6-diaminopimelate from LL-2,6-diaminopimelate
Step 1 of 1: diaminopimelate epimerase (EC 5.1.1.7). Genes: dapF (AWE51_20790, A0A162CT98)
  (2S,6S)-2,6-diaminopimelate = meso-2,6-diaminopimelate [RHEA:15393]

Sub-pathway: L-lysine from DL-2,6-diaminopimelate
Step 1 of 1: diaminopimelate decarboxylase (EC 4.1.1.20). Genes: lysA (AWE51_04805, A0A163A582)
  meso-2,6-diaminopimelate + H(+) = L-lysine + CO2 [RHEA:15101]

Pathway: L-lysine biosynthesis via DAP pathway (amino-acid biosynthesis) in Aquimarina aggregata.
